# Caprolactam degradation - Paracoccus pantotrophus
KEGG pathway ppan00930
Organism: Paracoccus pantotrophus (Prokaryotes > Bacteria > Alphaproteobacteria > Paracoccus)
Projected from a reference pathway through KEGG orthologs, so not all of it need apply to this organism.
Class: Metabolism > Xenobiotics biodegradation and metabolism

[Reactions]
  5-Carboxy-2-pentenoyl-CoA => (3S)-3-Hydroxyadipyl-CoA. 5-Carboxy-2-pentenoyl-CoA + H2O <=> (3S)-3-Hydroxyadipyl-CoA (R06942, EC 4.2.1.17). Catalysed by 3-hydroxyacyl-CoA dehydrogenase / enoyl-CoA hydratase / 3-hydroxybutyryl-CoA epimerase: ESD82_07335.
  (3S)-3-Hydroxyadipyl-CoA => 3-Oxoadipyl-CoA. (3S)-3-Hydroxyadipyl-CoA + NAD+ <=> 3-Oxoadipyl-CoA + NADH + H+ (R06941, EC 1.1.1.35). Catalysed by 3-hydroxyacyl-CoA dehydrogenase / enoyl-CoA hydratase / 3-hydroxybutyryl-CoA epimerase: ESD82_07335.
  Cyclohexane => Cyclohexanol. Cyclohexane + Oxygen + NADH + H+ <=> Cyclohexanol + NAD+ + H2O (R06945, EC 1.14.15.3). Catalysed by alkane 1-monooxygenase: ESD82_17470.
